RNA Polymerase II Pre-transcription Events

Organism: Drosophila melanogaster
Source: Reactome R-DME-674695

Inferred computationally, by protein orthology, from the curated human pathway; names of forms and residue numbers follow that pathway's proteins.

Evidence (PubMed): 14969722

Part of: RNA Polymerase II Transcription

Steps, following the curated links (steps without a link are placed after those that make their inputs):

1. 7-14 nt. Backtracking of Pol II complex on the template leading to elongation arrest
Processive elongation complex => Processive elongation complex
Takes place in: nucleoplasm
Where:
  Processive elongation complex = complex of PAF1C, lilli, Eaf(1-268), NTP, NELF complex, P-TEFb complex, DSIF complex, IWS1 (CG9915), Spt6, Ghost homologue of MLLT3, RNA Polymerase II holoenzyme complex (hyperphosphorylated):TFIIF complex, ELL (Su(Tpl)), FACT complex, Elongin Complex, Eaf(1-260), Elongating transcript in processive Pol II mediated elongation, TCEA1 (TfIIS), Fcp1, Ghost homologue of MLLT1
  PAF1C = complex of CTR9, Atu, atms, Ski8 (CG3909), hyx, Ghost homologue of RTF1
  NTP = nucleoside 5'-triphoshate(4-)
  NELF complex = complex of Nelf-A, Nelf-E, NELF-B, TH1
  P-TEFb complex = complex of CDK9, CCNT1,CCNT2,CCNK
  CCNT1,CCNT2,CCNK = any of CycK, CycT
  DSIF complex = complex of spt4, phospho-Spt5
  phospho-Spt5: with phosphorylated residue
  RNA Polymerase II holoenzyme complex (hyperphosphorylated):TFIIF complex = complex of TFIIF, RNA Polymerase II holoenzyme complex (hyperphosphorylated)
  TFIIF = complex of TfIIFalpha, TfIIFbeta
  RNA Polymerase II holoenzyme complex (hyperphosphorylated) = complex of p-S2,S5(CTD)-POLR2A (Polr2A), POLR2G, POLR2J, POLR2B, POLR2E, POLR2K, POLR2I, POLR2L, POLR2H, POLR2F, POLR2C, POLR2D
  p-S2,S5(CTD)-POLR2A (Polr2A): with O-phospho-L-serine at 1843, O-phospho-L-serine at 1847, O-phospho-L-serine at 1850, O-phospho-L-serine at 1857, O-phospho-L-serine at 1861, O-phospho-L-serine at 1864, O-phospho-L-serine at 1868, O-phospho-L-serine at 1871, O-phospho-L-serine at 1875, O-phospho-L-serine at 1878, O-phospho-L-serine at 1882, O-phospho-L-serine at 1889, O-phospho-L-serine at 1892, O-phospho-L-serine at 1896, O-phospho-L-serine at 1899, O-phospho-L-serine at 1906, O-phospho-L-serine at 1910, O-phospho-L-serine at 1913, O-phospho-L-serine at 1917, O-phospho-L-serine at 1920, O-phospho-L-serine at 1924, O-phospho-L-serine at 1927, O-phospho-L-serine at 1931, O-phospho-L-serine at 1934
  FACT complex = complex of Ssrp, dre4
  Elongin Complex = complex of Elongin B:C complex, EloA
  Elongin B:C complex = complex of EloC, EloB
Evidence (PubMed): 12676794
Follows, from another pathway: Addition of nucleotides leads to transcript elongation (in RNA Polymerase II Transcription Elongation)
Followed by: step 5, step 2

2. TFIIS-mediated recovery of elongation from arrest
Processive elongation complex => Processive elongation complex
Takes place in: nucleoplasm
Evidence (PubMed): 12676794
Leads on, in another pathway, to: Pol II elongation complex moves on the template as transcript elongates (in RNA Polymerase II Transcription Elongation)

3. 2-4 nt.backtracking of Pol II complex on the template leading to elongation pausing
Processive elongation complex => Paused processive elongation complex
Takes place in: nucleoplasm
Where:
  Paused processive elongation complex = complex of PAF1C, lilli, Eaf(1-268), NELF complex, P-TEFb complex, DSIF complex, IWS1 (CG9915), Spt6, Ghost homologue of MLLT3, RNA Polymerase II holoenzyme complex (hyperphosphorylated):TFIIF complex, ELL (Su(Tpl)), FACT complex, Elongin Complex, Eaf(1-260), Elongating transcript in processive Pol II mediated elongation, TCEA1 (TfIIS), Fcp1, Ghost homologue of MLLT1
Evidence (PubMed): 12676794
Follows, from another pathway: Addition of nucleotides leads to transcript elongation (in RNA Polymerase II Transcription Elongation)
Followed by: step 4

4. Resumption of elongation after recovery from pausing
Paused processive elongation complex => Processive elongation complex
Takes place in: nucleoplasm
Evidence (PubMed): 12676794
Leads on, in another pathway, to: Pol II elongation complex moves on the template as transcript elongates (in RNA Polymerase II Transcription Elongation)

5. Abortive termination of elongation after arrest
Processive elongation complex => Aborted elongation complex after arrest
Takes place in: nucleoplasm
Where:
  Aborted elongation complex after arrest = complex of PAF1C, lilli, Eaf(1-268), NELF complex, P-TEFb complex, DSIF complex, IWS1 (CG9915), Spt6, Ghost homologue of MLLT3, ELL (Su(Tpl)), FACT complex, Elongin Complex, TFIIF, Eaf(1-260), Elongating transcript in processive Pol II mediated elongation, TCEA1 (TfIIS), Fcp1, Ghost homologue of MLLT1, RNA Polymerase II holoenzyme complex (hyperphosphorylated)
Evidence (PubMed): 12676794

6. Formation of Elongin BC complex
EloC + EloB => Elongin B:C complex
Takes place in: nucleoplasm
Evidence (PubMed): 7660122, 7660129, 7660130
Followed by: step 7

7. Formation of Elongin complex
Elongin B:C complex + EloA => Elongin Complex
Takes place in: nucleoplasm
Evidence (PubMed): 7660122, 7660129, 7660130
Leads on, in another pathway, to: Recruitment of elongation factors to form elongation complex (in Formation of RNA Pol II elongation complex)

8. Abortive initiation after formation of the first phosphodiester bond
pol II transcription complex => TFIIH + TFIIA + template DNA with first transcript dinucleotide, opened to +8 position + TFIIE + GTF2B (TfIIB) + RNA Polymerase II (unphosphorylated):TFIIF complex + TFIID
Takes place in: nucleoplasm
Where:
  pol II transcription complex = complex of TFIIH, TFIIA, template DNA with first transcript dinucleotide, opened to +8 position, TFIIE, GTF2B (TfIIB), RNA Polymerase II (unphosphorylated):TFIIF complex, TFIID
  TFIIH = complex of ERCC3 (hay), Ssl1, Tfb1, Xpd, CAK, Tfb4, mrn, Tfb5
  CAK = complex of CDK7, CycH, Mat1
  TFIIA = complex of TfIIA-S, TfIIA-L(275-376), TfIIA-L(1-274)
  TFIIE = complex of TfIIEbeta, TfIIEalpha
  RNA Polymerase II (unphosphorylated):TFIIF complex = complex of RNA Polymerase II holoenzyme complex (unphosphorylated), TFIIF
  RNA Polymerase II holoenzyme complex (unphosphorylated) = complex of POLR2G, POLR2J, POLR2B, POLR2K, POLR2E, POLR2I, POLR2L, POLR2H, POLR2C, POLR2F, POLR2A, POLR2D
  TFIID = complex of TAF7, TAF11, TAF2, TAF9, TAF13, Taf9, Homologues of TAF5, TBP, TAF3, TAF6, TAF12, Homologues of TAF15, TAF1, TAF4, Taf10b, TAF8, Taf4
  Homologues of TAF5 = any of TAF5, wda(1-800), can(1-800)
  Homologues of TAF15 = any of caz(1-592), TAF15 (CG14718)
Evidence (PubMed): 1939271
Follows, from another pathway: Newly Formed Phosphodiester Bond Stabilized and PPi Released (in RNA Polymerase II Transcription Initiation)

9. Formation of FACT complex
Ssrp + dre4 => FACT complex
Takes place in: nucleoplasm
Evidence (PubMed): 9489704, 8370526
Leads on, in another pathway, to: Recruitment of elongation factors to form elongation complex (in Formation of RNA Pol II elongation complex)

10. Abortive Initiation Before Second Transition
Pol II Promoter Escape Complex => TFIIH + TFIIA + TFIIE + DNA containing Pol II promoter with transcript with 2 or 3 nucleotides + GTF2B (TfIIB) + RNA Polymerase II (unphosphorylated):TFIIF complex + TFIID
Takes place in: nucleoplasm
Where:
  Pol II Promoter Escape Complex = complex of TFIIH, TFIIA, TFIIE, DNA containing Pol II promoter with transcript with 2 or 3 nucleotides, GTF2B (TfIIB), RNA Polymerase II (unphosphorylated):TFIIF complex, TFIID
Evidence (PubMed): 1939271
Follows, from another pathway: Addition of the third nucleotide on the nascent transcript (in RNA Polymerase II Promoter Escape); Addition of the fourth nucleotide on the Nascent Transcript: Second Transition (in RNA Polymerase II Promoter Escape)

11. Formation of DSIF complex
spt4 + phospho-Spt5 => DSIF complex
Takes place in: nucleoplasm
Evidence (PubMed): 9450929
Leads on, in another pathway, to: DSIF complex binds to RNA Pol II (hypophosphorylated) (in Formation of the Early Elongation Complex)

12. Formation of P-TEFb complex
CDK9 + CCNT1,CCNT2,CCNK => P-TEFb complex
Takes place in: nucleoplasm
Evidence (PubMed): 11884399

13. Formation of NELF complex
Nelf-A + Nelf-E + NELF-B + TH1 => NELF complex
Takes place in: nucleoplasm
Evidence (PubMed): 10199401
Leads on, in another pathway, to: Formation of DSIF:NELF:early elongation complex (in Formation of the Early Elongation Complex)

14. Abortive Initiation After Second Transition
pol II transcription complex containing 4-9 nucleotide long transcript => TFIIH + template DNA:4-9 nucleotide transcript hybrid + TFIIE + RNA Polymerase II (unphosphorylated):TFIIF complex
Takes place in: nucleoplasm
Where:
  pol II transcription complex containing 4-9 nucleotide long transcript = complex of TFIIH, template DNA:4-9 nucleotide transcript hybrid, TFIIE, RNA Polymerase II (unphosphorylated):TFIIF complex
Evidence (PubMed): 1939271
Follows, from another pathway: Addition of Nucleotides 5 through 9 on the growing Transcript (in RNA Polymerase II Promoter Escape)

15. Abortive termination of early transcription elongation by DSIF:NELF
DSIF:NELF:early elongation complex => DSIF:NELF:early elongation complex
Takes place in: nucleoplasm
Where:
  DSIF:NELF:early elongation complex = complex of NELF complex, RNA Pol II (hypophosphorylated) complex bound to DSIF protein
  RNA Pol II (hypophosphorylated) complex bound to DSIF protein = complex of DSIF complex, RNA Pol II (hypophosphorylated):capped pre-mRNA complex
  RNA Pol II (hypophosphorylated):capped pre-mRNA complex = complex of capped pre-mRNA, RNA Polymerase II holoenzyme complex (hypophosphorylated):TFIIF complex, Fcp1, Cap Binding Complex (CBC)
  RNA Polymerase II holoenzyme complex (hypophosphorylated):TFIIF complex = complex of p-S5(CTD)-POLR2A (Polr2A), POLR2J, POLR2B, POLR2E, POLR2I, POLR2H, POLR2F, POLR2C, POLR2G, POLR2K, POLR2L, TFIIF, POLR2D
  p-S5(CTD)-POLR2A (Polr2A): with O-phospho-L-serine at 1843, O-phospho-L-serine at 1850, O-phospho-L-serine at 1857, O-phospho-L-serine at 1864, O-phospho-L-serine at 1871, O-phospho-L-serine at 1878, O-phospho-L-serine at 1892, O-phospho-L-serine at 1899, O-phospho-L-serine at 1906, O-phospho-L-serine at 1913, O-phospho-L-serine at 1920, O-phospho-L-serine at 1927, O-phospho-L-serine at 1934
  Cap Binding Complex (CBC) = complex of Cbp80, NCBP2 (Cbp20)
Evidence (PubMed): 10916156, 12676794
Follows, from another pathway: Formation of DSIF:NELF:early elongation complex (in Formation of the Early Elongation Complex)

16. Fall Back to Closed Pre-initiation Complex
pol II open pre-initiation complex => pol II closed pre-initiation complex
Takes place in: nucleoplasm
Where:
  pol II open pre-initiation complex = complex of TFIIH, TFIIA, Open DNA -10 to +2 containing RNA Polymerase II promoter, TFIIE, GTF2B (TfIIB), RNA Polymerase II (unphosphorylated):TFIIF complex, TFIID
  pol II closed pre-initiation complex = complex of TFIIH, TFIIE, pol II promoter:TFIID:TFIIA:TFIIB:Pol II:TFIIF complex
  pol II promoter:TFIID:TFIIA:TFIIB:Pol II:TFIIF complex = complex of pol II promoter:TFIID:TFIIA:TFIIB complex, RNA Polymerase II (unphosphorylated):TFIIF complex
  pol II promoter:TFIID:TFIIA:TFIIB complex = complex of TFIIA, GTF2B (TfIIB), pol II promoter:TFIID complex
  pol II promoter:TFIID complex = complex of DNA containing RNA Polymerase II promoter, TFIID
Evidence (PubMed): 2449431
Follows, from another pathway: RNA Polymerase II Promoter Opening: First Transition (in RNA Polymerase II Transcription Initiation And Promoter Clearance)

Participating genes (75): Atu, CG14718, CG3909, CG9915, Cbp20, Cbp80, Cdk7, Cdk9, Ctr9, CycH, CycK, CycT, Eaf, EloA, EloB, EloC, Fcp1, Mat1, NELF-B, Nelf-A, Nelf-E, Polr2A, Polr2B, Polr2C, Polr2D, Polr2E, Polr2F, Polr2G, Polr2H, Polr2I, Polr2J, Polr2K, Polr2L, Spt5, Spt6, Ssl1, Ssrp, Su(Tpl), TH1, Taf1, Taf10b, Taf11, Taf12, Taf13, Taf2, Taf3, Taf4, Taf5, Taf6, Taf7, Taf8, Taf9, Tbp, TfIIA-L, TfIIA-S, TfIIB, TfIIEalpha, TfIIEbeta, TfIIFalpha, TfIIFbeta, TfIIS, Tfb1, Tfb4, Tfb5, Xpd, atms, can, caz, dre4, hay, hyx, lilli, mrn, spt4, wda